RNA processing > RNA modification > tRNA methylation > tRNA cytidine-methyltransferase (TRM4)
Durio zibethinus, MapMan bin assignment (PLAZA 5.0)

Identifier: 16.5.7.9
Parent bin: RNA processing > RNA modification > tRNA methylation

Genes assigned to this bin (1):
- Duzib147G1622
